Pathway: Valine, leucine and isoleucine biosynthesis - Sporomusa acidovorans
KEGG pathway sacv00290
Organism: Sporomusa acidovorans (Prokaryotes > Bacteria > other Bacillota > Sporomusa)
Projected from a reference pathway through KEGG orthologs, so not all of it need apply to this organism.
Only part of this genome's gene assignments is listed here.
Class: Metabolism > Amino acid metabolism

Valine/isoleucine biosynthesis, pyruvate => valine / 2-oxobutanoate => isoleucine (module M00019, complete in this genome)
1) Pyruvate => (S)-2-Acetolactate. (S)-2-Acetolactate + CO2 <=> 2 Pyruvate (R00226, EC 2.2.1.6). Catalysed by acetolactate synthase I/II/III large subunit: ilvB_1 (SPACI_041690), ilvB_2 (SPACI_046430), ilvB_3 (SPACI_053910); acetolactate synthase I/III small subunit: ilvH_1 (SPACI_046420), ilvH_2 (SPACI_053970).
2) (S)-2-Acetolactate <=> 3-Hydroxy-3-methyl-2-oxobutanoic acid (R05071, EC 1.1.1.86). Catalysed by ketol-acid reductoisomerase: ilvC (SPACI_053960).
3) 3-Hydroxy-3-methyl-2-oxobutanoic acid <=> (R)-2,3-Dihydroxy-3-methylbutanoate. (R)-2,3-Dihydroxy-3-methylbutanoate + NADP+ <=> 3-Hydroxy-3-methyl-2-oxobutanoic acid + NADPH + H+ (R04440, EC 1.1.1.86). Catalysed by ketol-acid reductoisomerase: ilvC.
- Alternative to steps 2-3: (S)-2-Acetolactate => (R)-2,3-Dihydroxy-3-methylbutanoate. (R)-2,3-Dihydroxy-3-methylbutanoate + NADP+ <=> (S)-2-Acetolactate + NADPH + H+ (R04439, EC 1.1.1.86). Catalysed by ketol-acid reductoisomerase: ilvC.
4) (R)-2,3-Dihydroxy-3-methylbutanoate => 3-Methyl-2-oxobutanoic acid. (R)-2,3-Dihydroxy-3-methylbutanoate <=> 3-Methyl-2-oxobutanoic acid + H2O (R04441, EC 4.2.1.9). Catalysed by dihydroxy-acid dehydratase: ilvD_1 (SPACI_001630), ilvD_2 (SPACI_007520), ilvD_3 (SPACI_007620), ilvD_4 (SPACI_007650), ilvD_5 (SPACI_048440), ilvD_6 (SPACI_054200).
5) 3-Methyl-2-oxobutanoic acid => L-Valine. L-Valine + 2-Oxoglutarate <=> 3-Methyl-2-oxobutanoic acid + L-Glutamate (R01214, EC 2.6.1.42). Catalysed by branched-chain amino acid aminotransferase: ilvK_1 (SPACI_005050), ilvE_1 (SPACI_019210), ilvE_2 (SPACI_024590), ilvK_2 (SPACI_039680).
6) New starting compound: 2-Oxobutanoate => (S)-2-Aceto-2-hydroxybutanoate. Pyruvate + 2-Oxobutanoate <=> (S)-2-Aceto-2-hydroxybutanoate + CO2 (R08648, EC 2.2.1.6). Catalysed by acetolactate synthase I/II/III large subunit: ilvB_1, ilvB_2, ilvB_3; acetolactate synthase I/III small subunit: ilvH_1, ilvH_2.
7) (S)-2-Aceto-2-hydroxybutanoate <=> (R)-3-Hydroxy-3-methyl-2-oxopentanoate (R05069, EC 1.1.1.86). Catalysed by ketol-acid reductoisomerase: ilvC.
8) (R)-3-Hydroxy-3-methyl-2-oxopentanoate <=> (R)-2,3-Dihydroxy-3-methylpentanoate. (R)-2,3-Dihydroxy-3-methylpentanoate + NADP+ <=> (R)-3-Hydroxy-3-methyl-2-oxopentanoate + NADPH + H+ (R05068, EC 1.1.1.86). Catalysed by ketol-acid reductoisomerase: ilvC.
9) (R)-2,3-Dihydroxy-3-methylpentanoate => (S)-3-Methyl-2-oxopentanoic acid. (R)-2,3-Dihydroxy-3-methylpentanoate <=> (S)-3-Methyl-2-oxopentanoic acid + H2O (R05070, EC 4.2.1.9). Catalysed by dihydroxy-acid dehydratase: ilvD_1, ilvD_2, ilvD_3, ilvD_4, ilvD_5, ilvD_6.
10) (S)-3-Methyl-2-oxopentanoic acid => L-Isoleucine. L-Isoleucine + 2-Oxoglutarate <=> (S)-3-Methyl-2-oxopentanoic acid + L-Glutamate (R02199, EC 2.6.1.42). Catalysed by branched-chain amino acid aminotransferase: ilvK_1, ilvE_1, ilvE_2, ilvK_2.

Leucine biosynthesis, 2-oxoisovalerate => 2-oxoisocaproate (module M00432, complete in this genome)
1) 3-Methyl-2-oxobutanoic acid + Acetyl-CoA => alpha-Isopropylmalate. alpha-Isopropylmalate + CoA <=> Acetyl-CoA + 3-Methyl-2-oxobutanoic acid + H2O (R01213, EC 2.3.3.13). Catalysed by 2-isopropylmalate synthase: leuA_1 (SPACI_049360), leuA_3 (SPACI_053950).
2) alpha-Isopropylmalate <=> (2R,3S)-3-Isopropylmalate. alpha-Isopropylmalate <=> 2-Isopropylmaleate + H2O (R03968, EC 4.2.1.33). Catalysed by 3-isopropylmalate/(R)-2-methylmalate dehydratase large subunit: leuC_1 (SPACI_025160), dmdA (SPACI_053940); 3-isopropylmalate/(R)-2-methylmalate dehydratase small subunit: dmdB_2 (SPACI_053930). Then: (2R,3S)-3-Isopropylmalate <=> 2-Isopropylmaleate + H2O (R04001, EC 4.2.1.33). Catalysed by 3-isopropylmalate/(R)-2-methylmalate dehydratase large subunit: leuC_1, dmdA; 3-isopropylmalate/(R)-2-methylmalate dehydratase small subunit: dmdB_2.
3) (2R,3S)-3-Isopropylmalate => 4-Methyl-2-oxopentanoate. (2R,3S)-3-Isopropylmalate + NAD+ <=> (2S)-2-Isopropyl-3-oxosuccinate + NADH + H+ (R04426, EC 1.1.1.85). Catalysed by 3-isopropylmalate dehydrogenase: hicd_1 (SPACI_022280), hicd_2 (SPACI_022290), leuB (SPACI_053920). Then: 4-Methyl-2-oxopentanoate + CO2 <=> (2S)-2-Isopropyl-3-oxosuccinate (R01652). Non-enzymatic.

Isoleucine biosynthesis, pyruvate => 2-oxobutanoate (module M00535, partly present)
1) Pyruvate => (R)-2-Methylmalate. Reaction R07399.
2) (R)-2-Methylmalate => 2-Methylmaleate. (R)-2-Methylmalate <=> 2-Methylmaleate + H2O (R03896, EC 4.2.1.35). Catalysed by 3-isopropylmalate/(R)-2-methylmalate dehydratase large subunit: leuC_1, dmdA; 3-isopropylmalate/(R)-2-methylmalate dehydratase small subunit: dmdB_2.
3) 2-Methylmaleate => D-erythro-3-Methylmalate. 2-Methylmaleate + H2O <=> D-erythro-3-Methylmalate (R03898, EC 4.2.1.35). Catalysed by 3-isopropylmalate/(R)-2-methylmalate dehydratase large subunit: leuC_1, dmdA; 3-isopropylmalate/(R)-2-methylmalate dehydratase small subunit: dmdB_2.
4) D-erythro-3-Methylmalate => 2-Oxobutanoate. 2-Oxobutanoate + CO2 + NADH + H+ <=> D-erythro-3-Methylmalate + NAD+ (R00994, EC 1.1.1.85). Catalysed by 3-isopropylmalate dehydrogenase: hicd_1, hicd_2, leuB.

Further reactions
- L-Threonine => 2-Oxobutanoate. L-Threonine <=> 2-Oxobutanoate + Ammonia (R00996, EC 4.3.1.19). Catalysed by threonine dehydratase: tdcB_1 (SPACI_002610), tdcB_2 (SPACI_045740), tdcB_3 (SPACI_053820).
- 3-Methyl-2-oxobutanoic acid => L-Valine. L-Valine + H2O + NAD+ <=> 3-Methyl-2-oxobutanoic acid + Ammonia + NADH + H+ (R01434, EC 1.4.1.9). Catalysed by leucine dehydrogenase: ldh_1 (SPACI_009080).
- (S)-3-Methyl-2-oxopentanoic acid => L-Isoleucine. L-Isoleucine + NAD+ + H2O <=> (S)-3-Methyl-2-oxopentanoic acid + Ammonia + NADH + H+ (R02196, EC 1.4.1.9). Catalysed by leucine dehydrogenase: ldh_1.
- L-Leucine <=> 4-Methyl-2-oxopentanoate. L-Leucine + H2O + NAD+ <=> 4-Methyl-2-oxopentanoate + Ammonia + NADH + H+ (R01088, EC 1.4.1.9). Catalysed by leucine dehydrogenase: ldh_1.
- L-Leucine <=> 4-Methyl-2-oxopentanoate. L-Leucine + 2-Oxoglutarate <=> 4-Methyl-2-oxopentanoate + L-Glutamate (R01090, EC 2.6.1.42). Catalysed by branched-chain amino acid aminotransferase: ilvK_1, ilvE_1, ilvE_2, ilvK_2.

Modules complete in this genome
- Valine/isoleucine biosynthesis, pyruvate => valine / 2-oxobutanoate => isoleucine (M00019)
- Isoleucine biosynthesis, threonine => 2-oxobutanoate => isoleucine (M00570)
- Leucine biosynthesis, 2-oxoisovalerate => 2-oxoisocaproate (M00432)
